A KEGG organism pathway
Organism: Mucilaginibacter gotjawali (Prokaryotes > Bacteria > Bacteroidota > Mucilaginibacter)
Derived from the reference map by orthology, which does not show that the pathway is active here.

Reactions
- UDP-N-acetyl-alpha-D-glucosamine => UDP-N-acetyl-3-(1-carboxyvinyl)-D-glucosamine. Phosphoenolpyruvate + UDP-N-acetyl-alpha-D-glucosamine <=> UDP-N-acetyl-3-(1-carboxyvinyl)-D-glucosamine + Orthophosphate (R00660, EC 2.5.1.7). Catalysed by UDP-N-acetylglucosamine 1-carboxyvinyltransferase: murA (MgSA37_03347).
- UDP-N-acetyl-3-(1-carboxyvinyl)-D-glucosamine => UDP-N-acetylmuramate. UDP-N-acetylmuramate + NAD+ <=> UDP-N-acetyl-3-(1-carboxyvinyl)-D-glucosamine + NADH + H+ (R03191, EC 1.3.1.98). Catalysed by UDP-N-acetylmuramate dehydrogenase: murB (MgSA37_00700).
- UDP-N-acetylmuramate => UDP-N-acetylmuramoyl-L-alanine. ATP + UDP-N-acetylmuramate + L-Alanine <=> ADP + Orthophosphate + UDP-N-acetylmuramoyl-L-alanine (R03193, EC 6.3.2.8). Catalysed by UDP-N-acetylmuramate--alanine ligase: murC (MgSA37_04218).
- UDP-N-acetylmuramoyl-L-alanine => UDP-N-acetylmuramoyl-L-alanyl-D-glutamate. ATP + UDP-N-acetylmuramoyl-L-alanine + D-Glutamate <=> ADP + Orthophosphate + UDP-N-acetylmuramoyl-L-alanyl-D-glutamate (R02783, EC 6.3.2.9). Catalysed by UDP-N-acetylmuramoylalanine--D-glutamate ligase: murD (MgSA37_04221).
- UDP-N-acetylmuramoyl-L-alanyl-gamma-D-glutamyl-L-lysine + D-Alanyl-D-alanine => UDPMurNAc(oyl-L-Ala-D-gamma-Glu-L-Lys-D-Ala-D-Ala). ATP + UDP-N-acetylmuramoyl-L-alanyl-gamma-D-glutamyl-L-lysine + D-Alanyl-D-alanine <=> ADP + Orthophosphate + UDPMurNAc(oyl-L-Ala-D-gamma-Glu-L-Lys-D-Ala-D-Ala) (R04573, EC 6.3.2.10). Catalysed by Alr-MurF fusion protein: alr (MgSA37_02379).
- UDPMurNAc(oyl-L-Ala-D-gamma-Glu-L-Lys-D-Ala-D-Ala) + di-trans,poly-cis-Undecaprenyl phosphate => MurAc(oyl-L-Ala-D-gamma-Glu-L-Lys-D-Ala-D-Ala)-diphospho-undecaprenol. UDPMurNAc(oyl-L-Ala-D-gamma-Glu-L-Lys-D-Ala-D-Ala) + di-trans,poly-cis-Undecaprenyl phosphate <=> UMP + MurAc(oyl-L-Ala-D-gamma-Glu-L-Lys-D-Ala-D-Ala)-diphospho-undecaprenol (R05629, EC 2.7.8.13). Catalysed by phospho-N-acetylmuramoyl-pentapeptide-transferase: mraY (MgSA37_04222).
- MurAc(oyl-L-Ala-D-gamma-Glu-L-Lys-D-Ala-D-Ala)-diphospho-undecaprenol => Undecaprenyl-diphospho-N-acetylmuramoyl-(N-acetylglucosamine)-L-alanyl-gamma-D-glutamyl-L-lysyl-D-alanyl-D-alanine. MurAc(oyl-L-Ala-D-gamma-Glu-L-Lys-D-Ala-D-Ala)-diphospho-undecaprenol + UDP-N-acetyl-alpha-D-glucosamine <=> Undecaprenyl-diphospho-N-acetylmuramoyl-(N-acetylglucosamine)-L-alanyl-gamma-D-glutamyl-L-lysyl-D-alanyl-D-alanine + UDP (R05662, EC 2.4.1.227). Catalysed by UDP-N-acetylglucosamine--N-acetylmuramyl-(pentapeptide) pyrophosphoryl-undecaprenol N-acetylglucosamine transferase: murG (MgSA37_04219).
- UDP-N-acetylmuramoyl-L-alanyl-D-glutamate => UDP-N-acetylmuramoyl-L-alanyl-gamma-D-glutamyl-meso-2,6-diaminopimelate. ATP + UDP-N-acetylmuramoyl-L-alanyl-D-glutamate + meso-2,6-Diaminoheptanedioate <=> ADP + Orthophosphate + UDP-N-acetylmuramoyl-L-alanyl-gamma-D-glutamyl-meso-2,6-diaminopimelate (R02788, EC 6.3.2.13). Catalysed by UDP-N-acetylmuramoyl-L-alanyl-D-glutamate--2,6-diaminopimelate ligase: murE (MgSA37_04224).
- UDP-N-acetylmuramoyl-L-alanyl-gamma-D-glutamyl-meso-2,6-diaminopimelate + D-Alanyl-D-alanine => UDP-N-acetylmuramoyl-L-alanyl-D-glutamyl-6-carboxy-L-lysyl-D-alanyl-D-alanine. ATP + UDP-N-acetylmuramoyl-L-alanyl-gamma-D-glutamyl-meso-2,6-diaminopimelate + D-Alanyl-D-alanine <=> ADP + Orthophosphate + UDP-N-acetylmuramoyl-L-alanyl-D-glutamyl-6-carboxy-L-lysyl-D-alanyl-D-alanine (R04617, EC 6.3.2.10). Catalysed by Alr-MurF fusion protein: alr.
- UDP-N-acetylmuramoyl-L-alanyl-D-glutamyl-6-carboxy-L-lysyl-D-alanyl-D-alanine + di-trans,poly-cis-Undecaprenyl phosphate => Undecaprenyl-diphospho-N-acetylmuramoyl-L-alanyl-D-glutamyl-meso-2,6-diaminopimeloyl-D-alanyl-D-alanine. UDP-N-acetylmuramoyl-L-alanyl-D-glutamyl-6-carboxy-L-lysyl-D-alanyl-D-alanine + di-trans,poly-cis-Undecaprenyl phosphate <=> UMP + Undecaprenyl-diphospho-N-acetylmuramoyl-L-alanyl-D-glutamyl-meso-2,6-diaminopimeloyl-D-alanyl-D-alanine (R05630, EC 2.7.8.13). Catalysed by phospho-N-acetylmuramoyl-pentapeptide-transferase: mraY.
- Undecaprenyl-diphospho-N-acetylmuramoyl-L-alanyl-D-glutamyl-meso-2,6-diaminopimeloyl-D-alanyl-D-alanine => Undecaprenyl-diphospho-N-acetylmuramoyl-(N-acetylglucosamine)-L-alanyl-D-glutamyl-meso-2,6-diaminopimeloyl-D-alanyl-D-alanine. Undecaprenyl-diphospho-N-acetylmuramoyl-L-alanyl-D-glutamyl-meso-2,6-diaminopimeloyl-D-alanyl-D-alanine + UDP-N-acetyl-alpha-D-glucosamine <=> Undecaprenyl-diphospho-N-acetylmuramoyl-(N-acetylglucosamine)-L-alanyl-D-glutamyl-meso-2,6-diaminopimeloyl-D-alanyl-D-alanine + UDP (R05032, EC 2.4.1.227). Catalysed by UDP-N-acetylglucosamine--N-acetylmuramyl-(pentapeptide) pyrophosphoryl-undecaprenol N-acetylglucosamine transferase: murG.
- UDP-N-acetyl-3-(1-carboxyvinyl)-D-glucosamine => UDP-N-acetylmuramate. UDP-N-acetylmuramate + NADP+ <=> UDP-N-acetyl-3-(1-carboxyvinyl)-D-glucosamine + NADPH + H+ (R03192, EC 1.3.1.98). Catalysed by UDP-N-acetylmuramate dehydrogenase: murB.
- D-Alanine <=> D-Alanyl-D-alanine. ATP + 2 D-Alanine <=> ADP + Orthophosphate + D-Alanyl-D-alanine (R01150, EC 6.3.2.4). Catalysed by D-alanine-D-alanine ligase: ddlB (MgSA37_03026).
- trans,trans-Farnesyl diphosphate => di-trans,poly-cis-Undecaprenyl diphosphate. trans,trans-Farnesyl diphosphate + 8 Isopentenyl diphosphate <=> di-trans,poly-cis-Undecaprenyl diphosphate + 8 Diphosphate (R06447, EC 2.5.1.31). Catalysed by undecaprenyl diphosphate synthase: ispU (MgSA37_01299).

Other genes on the map
- pbpG (MgSA37_03721): Penicillin-binding protein 2D [K03814; EC 2.4.99.28]
- mrcA_1 (MgSA37_02697): Penicillin-binding protein 1A [K05366; EC 2.4.99.28, 3.4.16.4]
- pbpF (MgSA37_02783): Penicillin-binding protein 1F [K05367; EC 2.4.99.28]
- spoVD (MgSA37_04076): Stage V sporulation protein D [K05515; EC 3.4.16.4]
- penA (MgSA37_04225): Penicillin-binding protein 2 [K03587; EC 3.4.16.4]
- dacC (MgSA37_04189): D-alanyl-D-alanine carboxypeptidase DacC precursor [K07259; EC 3.4.16.4, 3.4.21.-]
- dacB (MgSA37_00685): D-alanyl-D-alanine carboxypeptidase DacB precursor [K07259; EC 3.4.16.4, 3.4.21.-]

Name of this pathway: Peptidoglycan biosynthesis - Mucilaginibacter gotjawali
KEGG pathway mgot00550
Class: Metabolism > Glycan biosynthesis and metabolism
